Organism: Thalassovita mangrovi. Proteins placed by automatic annotation (unreviewed entries).

Sub-pathway: GDP-L-fucose from GDP-alpha-D-mannose
Step 2 of 2: GDP-L-fucose synthase (EC 1.1.1.271). Genes: fcl (GR167_11165, A0A6L8LIU1)
  GDP-beta-L-fucose + NADP(+) = GDP-4-dehydro-alpha-D-rhamnose + NADPH + H(+) [RHEA:18885]

Pathway: GDP-L-fucose biosynthesis via de novo pathway (nucleotide-sugar biosynthesis) in Thalassovita mangrovi.
